One subsystem of AGORA2 Aneurinibacillus aneurinilyticus ATCC 12856, a genome-scale metabolic model of Aneurinibacillus aneurinilyticus ATCC 12856, version 2.01: 167 reactions and 120 genes.

1. Demand for ATP, Cytosolic
   ATP + H2O → ADP + H+ + phosphate  (cytosol)
   MetaNetX MNXR892

2. DNA replication
   → DNA replication  (cytosol)
   Genes: g.216026.CDS.5397 and g.216026.CDS.2326 and g.216026.CDS.2849 and g.216026.CDS.2857 and g.216026.CDS.5412 and g.216026.CDS.2429 and (g.216026.CDS.3981 or g.216026.CDS.664) and (g.216026.CDS.5073 or g.216026.CDS.5142) and g.216026.CDS.3377 and unknown gene and g.216026.CDS.4390 and g.216026.CDS.1192 and unknown gene and g.216026.CDS.1669 and g.216026.CDS.5489 and g.216026.CDS.1891 and g.216026.CDS.3900 and (g.216026.CDS.5106 or g.216026.CDS.5500) and (g.216026.CDS.5540 or g.216026.CDS.5247) and (g.216026.CDS.5114 or g.216026.CDS.5549 or g.216026.CDS.2218) and unknown gene and (g.216026.CDS.2617 or g.216026.CDS.2158) and (g.216026.CDS.2893 or g.216026.CDS.3052)

3. Protein biosynthesis
   → Protein biosynthesis  (cytosol)
   Genes: g.216026.CDS.4647 and g.216026.CDS.2145 and g.216026.CDS.4540 and (g.216026.CDS.4373 or g.216026.CDS.4669) and g.216026.CDS.709 and (g.216026.CDS.3953 or g.216026.CDS.4656) and g.216026.CDS.1310 and g.216026.CDS.4214 and g.216026.CDS.4837 and g.216026.CDS.171 and g.216026.CDS.1740 and g.216026.CDS.4349 and g.216026.CDS.2223 and (g.216026.CDS.1771 or g.216026.CDS.1861 or g.216026.CDS.1358) and (g.216026.CDS.1715 or g.216026.CDS.4323) and g.216026.CDS.5061 and g.216026.CDS.4672 and g.216026.CDS.4293 and g.216026.CDS.4037 and g.216026.CDS.3859 and g.216026.CDS.4850 and g.216026.CDS.4566 and g.216026.CDS.2679 and g.216026.CDS.5409 and g.216026.CDS.4501 and g.216026.CDS.2152 and g.216026.CDS.3761 and g.216026.CDS.801 and g.216026.CDS.5156 and g.216026.CDS.2121 and g.216026.CDS.4469 and unknown gene and g.216026.CDS.573 and g.216026.CDS.923 and g.216026.CDS.2247 and g.216026.CDS.4983 and g.216026.CDS.1768 and g.216026.CDS.235 and g.216026.CDS.2377 and unknown gene and g.216026.CDS.4291 and g.216026.CDS.320 and g.216026.CDS.569 and g.216026.CDS.4202 and g.216026.CDS.4345 and g.216026.CDS.1885 and g.216026.CDS.2052 and g.216026.CDS.4165 and g.216026.CDS.1190 and g.216026.CDS.4646 and g.216026.CDS.2708 and g.216026.CDS.491 and g.216026.CDS.4621 and g.216026.CDS.1942 and g.216026.CDS.4252 and g.216026.CDS.4036 and g.216026.CDS.3432 and g.216026.CDS.213 and g.216026.CDS.4320 and g.216026.CDS.4749 and g.216026.CDS.2753 and g.216026.CDS.3875 and g.216026.CDS.4724 and g.216026.CDS.2040 and g.216026.CDS.2725 and g.216026.CDS.5206 and g.216026.CDS.4782 and g.216026.CDS.5177 and g.216026.CDS.4989 and g.216026.CDS.925 and g.216026.CDS.4827 and g.216026.CDS.4017 and g.216026.CDS.2306 and g.216026.CDS.4688 and g.216026.CDS.1333 and g.216026.CDS.4667 and g.216026.CDS.4690

4. RNA transcription
   → RNA transcription  (cytosol)
   Genes: g.216026.CDS.5125 and g.216026.CDS.2487 and g.216026.CDS.2548 and g.216026.CDS.5530 and g.216026.CDS.326 and g.216026.CDS.387 and g.216026.CDS.1484 and unknown gene and g.216026.CDS.4569 and g.216026.CDS.5384 and g.216026.CDS.5246 and g.216026.CDS.2444 and g.216026.CDS.3293

Boundary reactions, cytosol, leaves the system: 5-deoxyribose; 5-Methylthio-D-ribose; Biotin; 5-Deoxyadenosine; L-homocysteine; teichuronic acid (GlcA + GalNac, 45 repeating unit).

Boundary reactions, cytosol, both ways: 4,5-dihydroxy-2,3-pentanedione; Produced biomass; Peptidoglycan polymer (n-1 subunits).

Boundary reactions, extracellular space, both ways: 1,2-Diacyl-sn-glycerol (dioctadecanoyl, n-C18:0); 2-Hydroxyphenylacetate; (3,4-dihydroxyphenyl)acetate; 3-Hydroxyphenylacetate; 3-methyl-2-oxopentanoate; 4-Aminobutanoate; 4-Aminobenzoate; 4-hydroxybenzoate; 4-hydroxyphenylacetate; Acetoacetate; Acetaldehyde; N-acetyl-D-glucosamine; Adenosine; Adenosylcobalamin; 2-Oxoglutarate; D-alanine; L-alanine; L-alanyl-L-aspartate; L-alanyl-L-glutamine; L-alanyl-L-glutamate; L-alanylglycine; L-alanyl-L-histidine; L-alanyl-L-leucine; L-alanyl-L-threonine; Allantoin; L-arabinose; Arbutin; L-arginine; Arsenobetaine; L-aspartate; (R)-3-hydroxybutyrate; Biotin; Butyrate; benzoate; Benzamide; calcium(2+); Cob(I)alamin; Cob(II)alamin; Cadmium; L-cysteinylglycine; Choline; Choline sulfate; Chloride; Carbon dioxide; Co2+; L-Carnitine; chromate; cytosine; crotonobetaine; Cu2+; Cytidine; 2-deoxyadenosine; Deoxycytidine; Deoxyguanosine; Deoxyinosine; 2-deoxy-D-ribose; Deoxyuridine; Ethanolamine; Ethanol; Fe2+; Fe3+; Ferrichrome; Formate; D-Fructose; Fumarate; galactitol; D-Glucosamine; gamma-butyrobetaine; D-glucose; L-glutamine; L-glutamate; Glycine; Glycyl-L-asparagine; Glycyl-L-aspartate; glycine betaine; Glycerol; Glycerol 3-phosphate; Gly-Cys; Glycyl-L-glutamine; Glycyl-L-glutamate; Glycylleucine; Glycyl-L-methionine; Glycylphenylalanine; Glycylproline; Glycyl-L-tyrosine; Guanine; proton; Water; Hg2+; L-histidine; Hypoxanthine; L-isoleucine; Indole; Inosine; potassium; D-lactate; L-lactate; L-leucine; L-lysine; L-malate; Maltose; Maltohexaose; maltotriose; D-Mannose; D-Methionine; L-methionine; L-methionyl-L-alanine; L-Methionine Sulfoxide; magnesium; Mn2+; D-Mannitol; Molybdate; Sodium; Nicotinate; Ammonium; Nitrite; Nitrate; O2; oxalate(2-); Lead; L-phenylalanine; Protoheme; hydrogenphosphate; Propionate; Diphosphate; L-proline; Putrescine; Pyridoxamine; Pyridoxal; Pyridoxine; D-ribose; Riboflavin; Salicin; D-glucitol; D-serine; L-serine; Siroheme; sulfate; Spermidine; starch, structure 1 (1,6-{7[1,4-Glc], 4[1,4-Glc]}); starch, structure 2 (1,6-{2[1,4-Glc], [1,4-Glc]}); Succinate; Sucrose; Thiamin; Thymidine; Trehalose; L-tryptophan; thiosulfate(2-); L-tyrosine; uracil.

Boundary reactions, extracellular space, both ways: Uridine; L-valine; Xanthine; Zinc.

Subsystem: Exchange/demand reaction